CMP-3-deoxy-D-manno-octulosonate biosynthesis in Lishizhenia tianjinensis

Class: Nucleotide-sugar biosynthesis. Proteins placed by automatic annotation (unreviewed entries).

Sub-pathway: CMP-3-deoxy-D-manno-octulosonate from 3-deoxy-D-manno-octulosonate and CTP
Step 1 of 1: 3-deoxy-manno-octulosonate cytidylyltransferase (EC 2.7.7.38). Genes: kdsB (SAMN05216474_2706, A0A1I7BDJ0)
  3-deoxy-alpha-D-manno-oct-2-ulosonate + CTP = CMP-3-deoxy-beta-D-manno-octulosonate + diphosphate [RHEA:23448]
